MapMan bin: Clade-specific metabolism > Brassicaceae > glucosinolate biosynthesis
Species: Vaccinium macrocarpon
Database: MapMan bin assignment (PLAZA 5.0)
Identifier: 30.1.1
Parent bin: Clade-specific metabolism > Brassicaceae
Child terms with annotated genes: Clade-specific metabolism > Brassicaceae > glucosinolate biosynthesis > secondary modifications (2); Clade-specific metabolism > Brassicaceae > glucosinolate biosynthesis > methylthioalkylmalate isomerase heterodimer (2); Clade-specific metabolism > Brassicaceae > glucosinolate biosynthesis > methylthioalkylmalate dehydrogenase (IPMDH) (2); Clade-specific metabolism > Brassicaceae > glucosinolate biosynthesis > gamma-glutamyl peptidase (3)

Clade-specific metabolism > Brassicaceae > glucosinolate biosynthesis > secondary modifications (2):
- vmacro20461
- vmacro20460

Clade-specific metabolism > Brassicaceae > glucosinolate biosynthesis > methylthioalkylmalate isomerase heterodimer (2):
vmacro08559 vmacro08560

Clade-specific metabolism > Brassicaceae > glucosinolate biosynthesis > methylthioalkylmalate dehydrogenase (IPMDH) (2):
- vmacro06416
- vmacro19031

Clade-specific metabolism > Brassicaceae > glucosinolate biosynthesis > gamma-glutamyl peptidase (3):
vmacro01870, vmacro06049, vmacro13069
